calcium transport pathway
Heterocephalus glaber, Rat Genome Database Pathway Ontology annotations

Calcium is pumped into organelles or out of the cell by pumps and exchangers to maintain the low calcium concentration necessary for cell viability. Many type of channels, some calcium-selective, others of lower selectivity or calcium-permeant, allow for the flow of calcium from external sources or internal stores into the cell to initiate many signaling events. The movement of calcium ions, which controls and maintains the calcium gradient, and calcium signaling, which the gradient promotes, are inextricably connected in the fabric of calcium homeostasis.

Identifier: PW:0001139
Parent terms: is a metal ion transport pathway; part of calcium homeostasis pathway
Evidence codes: ISO sequence orthology

Genes annotated directly (54):
- Cnga4 (cyclic nucleotide gated channel subunit alpha 4): ISO PMID:12087135
- Atp2b3 (ATPase plasma membrane Ca2+ transporting 3): ISO PMID:19789383
- Slc24a3 (solute carrier family 24 member 3): ISO PMID:17716241
- Ryr1 (ryanodine receptor 1): ISO PMID:20961976
- Slc8a2 (solute carrier family 8 member A2): ISO PMID:17716241
- Mcoln1 (mucolipin TRP cation channel 1): ISO PMID:20716668
- Orai2 (ORAI calcium release-activated calcium modulator 2): ISO PMID:22914293
- Itpr1 (inositol 1,4,5-trisphosphate receptor type 1): ISO PMID:19133301
- Itpr3 (inositol 1,4,5-trisphosphate receptor type 3): ISO PMID:19133301
- Slc24a4 (solute carrier family 24 member 4): ISO PMID:17716241
- Cacna1b (calcium voltage-gated channel subunit alpha1 B): ISO PMID:21746798
- Atp2c2 (ATPase secretory pathway Ca2+ transporting 2): ISO PMID:19789383
- Slc8a1 (solute carrier family 8 member A1): ISO PMID:17716241
- Cnga1 (cyclic nucleotide gated channel subunit alpha 1): ISO PMID:12087135
- Cacna1e (calcium voltage-gated channel subunit alpha1 E): ISO PMID:21746798
- Atp2b2 (ATPase plasma membrane Ca2+ transporting 2): ISO PMID:19789383
- Cngb1 (cyclic nucleotide gated channel subunit beta 1): ISO PMID:12087135
- Mcu (mitochondrial calcium uniporter): ISO PMID:22850819
- Cacna1s (calcium voltage-gated channel subunit alpha1 S): ISO PMID:21746798
- Slc24a2 (solute carrier family 24 member 2): ISO PMID:17716241
- Cacna1h (calcium voltage-gated channel subunit alpha1 H): ISO PMID:21746798
- Stim1 (stromal interaction molecule 1): ISO PMID:22914293
- LOC101699660 (calcium release-activated calcium channel protein 1): ISO PMID:22914293
- Cacna1a (calcium voltage-gated channel subunit alpha1 A): ISO PMID:21746798
- Atp2a1 (ATPase sarcoplasmic/endoplasmic reticulum Ca2+ transporting 1): ISO PMID:19789383
- Atp2c1 (ATPase secretory pathway Ca2+ transporting 1): ISO PMID:19789383
- Orai3 (ORAI calcium release-activated calcium modulator 3): ISO PMID:22914293
- Cacna1g (calcium voltage-gated channel subunit alpha1 G): ISO PMID:21746798
- Cngb3 (cyclic nucleotide gated channel subunit beta 3): ISO PMID:12087135
- Atp2b1 (ATPase plasma membrane Ca2+ transporting 1): ISO PMID:19789383
- Stim2 (stromal interaction molecule 2): ISO PMID:22914293
- Slc8a3 (solute carrier family 8 member A3): ISO PMID:17716241
- Cnga2 (cyclic nucleotide gated channel subunit alpha 2): ISO PMID:12087135
- Cacna1i (calcium voltage-gated channel subunit alpha1 I): ISO PMID:21746798
- Itpr2 (inositol 1,4,5-trisphosphate receptor type 2): ISO PMID:19133301
- Cacnb1 (calcium voltage-gated channel auxiliary subunit beta 1): ISO PMID:21746798
- Atp2b4 (ATPase plasma membrane Ca2+ transporting 4): ISO PMID:19789383
- Cacnb2 (calcium voltage-gated channel auxiliary subunit beta 2): ISO PMID:21746798
- Ryr3 (ryanodine receptor 3): ISO PMID:20961976
- Atp2a2 (ATPase sarcoplasmic/endoplasmic reticulum Ca2+ transporting 2): ISO PMID:19789383
- Slc8b1 (solute carrier family 8 member B1): ISO PMID:22850819
- Cacna1d (calcium voltage-gated channel subunit alpha1 D): ISO PMID:21746798
- Slc24a1 (solute carrier family 24 member 1): ISO PMID:17716241
- Cacna1f (calcium voltage-gated channel subunit alpha1 F): ISO PMID:21746798
- Tpcn2 (two pore segment channel 2): ISO PMID:20018950
- Cacnb3 (calcium voltage-gated channel auxiliary subunit beta 3): ISO PMID:21746798
- Slc24a5 (solute carrier family 24 member 5): ISO PMID:17716241
- Tpcn1 (two pore segment channel 1): ISO PMID:20018950
- Ryr2 (ryanodine receptor 2): ISO PMID:20961976
- Cnga3 (cyclic nucleotide gated channel subunit alpha 3): ISO PMID:12087135
- Cacna1c (calcium voltage-gated channel subunit alpha1 C): ISO PMID:21746798
- Cacnb4 (calcium voltage-gated channel auxiliary subunit beta 4): ISO PMID:21746798
- LOC101717032 (transient receptor potential cation channel subfamily V member 6): ISO PMID:20716668
- Atp2a3 (ATPase sarcoplasmic/endoplasmic reticulum Ca2+ transporting 3): ISO PMID:19789383
